Clusters of the STRING functional association network
Organism: Manihot esculenta

Jasmonic acid biosynthetic process, and Oxidoreductase Oye-like: A0A251LPM4, A0A2C9U1Q3, A0A2C9U2T0, A0A2C9U2V6, A0A2C9UCL5, A0A2C9UG80, A0A2C9UKF8, A0A2C9USD7, A0A2C9UU39, A0A2C9UXI2, A0A2C9VZE1, A0A2C9W5U3, A0A2C9WBJ2
Allene oxide cyclase, and Oxidoreductase Oye-like: A0A251LPM4, A0A2C9U2V6, A0A2C9UCL5, A0A2C9UKF8, A0A2C9UXI2, A0A2C9W5U3
Animal haem peroxidase, and Oxylipin biosynthesis: A0A2C9U899, A0A2C9U8A1, A0A2C9UH50, A0A2C9UND7, A0A2C9VIT1
rRNA binding, and Mitochondrial small ribosomal subunit: A0A251IW11, A0A251JAL4, A0A251JCP9, A0A251JHW3, A0A251JW82, A0A251L5W7, A0A251LSL4, A0A2C9U4A2, A0A2C9U568, A0A2C9U8E5, A0A2C9U8E9, A0A2C9UEQ7, A0A2C9UEW6, A0A2C9UGD8, A0A2C9UGG8, A0A2C9UJ52, A0A2C9UKG6, A0A2C9UR10, A0A2C9UUZ2, A0A2C9UVQ3, A0A2C9UWX3, A0A2C9UXX6, A0A2C9V0P2, A0A2C9V535, A0A2C9V6K7, A0A2C9V983, A0A2C9VCQ6, A0A2C9VD48, A0A2C9VDR1, A0A2C9VHZ7, A0A2C9VI74, A0A2C9VJA4, A0A2C9VM46, A0A2C9VM68, A0A2C9VVZ8, A0A2C9VWV5, A0A2C9VX89, A0A2C9W250, A0A2C9W2S9, A0A2C9W6S7, A0A2C9W797, A0A2C9WD18, A0A2C9WEY8, A0A2C9WH41, A0A2C9WHN9, A0A2C9WHW2, A0A2C9WIQ0, A0A2C9WKH2, A0A2C9WKS9, A0A2C9WLM5, A0A2C9WNZ6, A0A2C9WPF5, A0A2C9WQ03
Calcium/proton exchanger CAX-like, and Autocatalytic cleavage: A0A251K3C5, A0A2C9U7J9, A0A2C9UE15, A0A2C9V6C7, A0A2C9VB13, A0A2C9VCL8, A0A2C9VEW6, A0A2C9W5J9, A0A2C9WAE9, A0A2C9WE05, A0A2C9WJR3, A0A2C9WLR8, A0A2C9WNL9
Calcium/proton exchanger CAX-like, and Oxylipin biosynthesis: A0A2C9V6C7, A0A2C9VCL8, A0A2C9W5J9, A0A2C9WE05, A0A2C9WNL9
Autocatalytic cleavage, and Calcium/proton exchanger CAX-like: A0A2C9U7J9, A0A2C9UE15, A0A2C9VB13, A0A2C9VEW6, A0A2C9WAE9, A0A2C9WLR8
rRNA binding, and Mitochondrial small ribosomal subunit: A0A251IW11, A0A251JAL4, A0A251JCP9, A0A251JHW3, A0A251JW82, A0A251L5W7, A0A251LSL4, A0A2C9U4A2, A0A2C9U568, A0A2C9U8E5, A0A2C9U8E9, A0A2C9UEQ7, A0A2C9UEW6, A0A2C9UGD8, A0A2C9UGG8, A0A2C9UJ52, A0A2C9UR10, A0A2C9UUZ2, A0A2C9UVQ3, A0A2C9UWX3, A0A2C9UXX6, A0A2C9V0P2, A0A2C9V535, A0A2C9V6K7, A0A2C9V983, A0A2C9VCQ6, A0A2C9VD48, A0A2C9VDR1, A0A2C9VHZ7, A0A2C9VI74, A0A2C9VVZ8, A0A2C9VWV5, A0A2C9VX89, A0A2C9W250, A0A2C9W2S9, A0A2C9W6S7, A0A2C9WD18, A0A2C9WEY8, A0A2C9WH41, A0A2C9WHN9, A0A2C9WHW2, A0A2C9WIQ0, A0A2C9WKS9, A0A2C9WLM5, A0A2C9WNZ6, A0A2C9WPF5, A0A2C9WQ03
rRNA binding, and Ribosomal protein L13, bacterial-type: A0A251IW11, A0A251JAL4, A0A251JCP9, A0A251JHW3, A0A251JW82, A0A251L5W7, A0A251LSL4, A0A2C9U568, A0A2C9U8E5, A0A2C9U8E9, A0A2C9UEQ7, A0A2C9UEW6, A0A2C9UGG8, A0A2C9UR10, A0A2C9UUZ2, A0A2C9UVQ3, A0A2C9UWX3, A0A2C9UXX6, A0A2C9V6K7, A0A2C9V983, A0A2C9VCQ6, A0A2C9VDR1, A0A2C9VI74, A0A2C9VWV5, A0A2C9W250, A0A2C9W2S9, A0A2C9W6S7, A0A2C9WD18, A0A2C9WHN9, A0A2C9WIQ0, A0A2C9WKS9, A0A2C9WLM5, A0A2C9WNZ6, A0A2C9WPF5, A0A2C9WQ03
Mixed, incl. Starch biosynthesis, and Sucrose synthase: SuSy4, MANES_S107700, MANES_S110800, A0A251JU26, A0A251LTT9, A0A251LUL4, A0A251LWJ3, A0A2C9TZW0, A0A2C9U159, SPS4, A0A2C9U7N3, A0A2C9UAY0, A0A2C9UC47, A0A2C9UF66, A0A2C9UIB4, A0A2C9ULN2, A0A2C9UP04, A0A2C9UU97, A0A2C9VCY8, A0A2C9VYA3, A0A2C9W8I2, A0A2C9W931, A0A2C9WAZ0, A0A2C9WB58, A0A2C9WDN8, A0A2C9WI48, A0A2C9WIA2, A0A2C9WIM4, A0A2C9WJ93, A0A2C9WKJ2, A0A2C9WLV6, A0A2C9WN63, SSII
Starch biosynthesis, and Sucrose synthase: SuSy4, MANES_S110800, A0A251JU26, A0A251LTT9, A0A251LUL4, A0A2C9TZW0, A0A2C9U159, SPS4, A0A2C9U7N3, A0A2C9UAY0, A0A2C9UC47, A0A2C9UIB4, A0A2C9ULN2, A0A2C9UP04, A0A2C9UU97, A0A2C9VCY8, A0A2C9VYA3, A0A2C9W8I2, A0A2C9W931, A0A2C9WAZ0, A0A2C9WB58, A0A2C9WDN8, A0A2C9WI48, A0A2C9WIA2, A0A2C9WKJ2, A0A2C9WLV6, A0A2C9WN63, SSII
Starch biosynthesis, and Sucrose synthase: SuSy4, A0A251JU26, A0A251LTT9, A0A251LUL4, A0A2C9U159, SPS4, A0A2C9UAY0, A0A2C9UC47, A0A2C9UIB4, A0A2C9ULN2, A0A2C9UP04, A0A2C9UU97, A0A2C9W8I2, A0A2C9W931, A0A2C9WB58, A0A2C9WDN8, A0A2C9WI48, A0A2C9WIA2, A0A2C9WKJ2, A0A2C9WN63
Starch biosynthesis, and Sucrose synthase: A0A251JU26, A0A251LTT9, A0A251LUL4, SPS4, A0A2C9UC47, A0A2C9UIB4, A0A2C9ULN2, A0A2C9W8I2, A0A2C9WB58, A0A2C9WI48, A0A2C9WIA2, A0A2C9WKJ2, A0A2C9WN63
Mixed, incl. UTP--glucose-1-phosphate uridylyltransferase, and Phosphoglucomutase: A0A2C9UIB4, A0A2C9W8I2, A0A2C9WB58, A0A2C9WIA2, A0A2C9WKJ2
rRNA binding, and Ribosomal protein L13, bacterial-type: A0A251IW11, A0A251JAL4, A0A251JCP9, A0A251JHW3, A0A251JW82, A0A251L5W7, A0A251LSL4, A0A2C9U568, A0A2C9U8E5, A0A2C9U8E9, A0A2C9UEQ7, A0A2C9UEW6, A0A2C9UGG8, A0A2C9UUZ2, A0A2C9UVQ3, A0A2C9UWX3, A0A2C9UXX6, A0A2C9V6K7, A0A2C9V983, A0A2C9VCQ6, A0A2C9VDR1, A0A2C9VI74, A0A2C9VWV5, A0A2C9W2S9, A0A2C9W6S7, A0A2C9WD18, A0A2C9WKS9, A0A2C9WLM5, A0A2C9WPF5, A0A2C9WQ03
Starch biosynthesis, and Sucrose-phosphate synthase, plant: A0A251LUL4, SPS4, A0A2C9UC47, A0A2C9WI48, A0A2C9WN63
Starch synthase activity, and Glycosyl transferase, family 35: MANES_S110800, A0A2C9U7N3, A0A2C9VCY8, A0A2C9VYA3, A0A2C9WAZ0, SSII
Mixed, incl. rRNA binding, and Ribosomal protein L19: A0A251IW11, A0A251JAL4, A0A251JCP9, A0A251JHW3, A0A251JW82, A0A251L5W7, A0A251LSL4, A0A2C9U568, A0A2C9U8E5, A0A2C9U8E9, A0A2C9UEW6, A0A2C9UGG8, A0A2C9UUZ2, A0A2C9UWX3, A0A2C9UXX6, A0A2C9V6K7, A0A2C9VDR1, A0A2C9VI74, A0A2C9VWV5, A0A2C9W2S9, A0A2C9W6S7, A0A2C9WKS9, A0A2C9WLM5, A0A2C9WPF5, A0A2C9WQ03
rRNA binding, and Ribosomal protein S16: A0A251JW82, A0A251L5W7, A0A251LSL4, A0A2C9U568, A0A2C9UEW6, A0A2C9UUZ2, A0A2C9V6K7, A0A2C9VDR1, A0A2C9VI74, A0A2C9VWV5, A0A2C9W2S9, A0A2C9W6S7, A0A2C9WLM5, A0A2C9WQ03
Alpha amylase, catalytic domain, and Carbohydrate phosphorylase: MANES_S044400, A0A251KSS8, A0A251KWI1, A0A2C9U146, A0A2C9U4Y9, A0A2C9U9A4, A0A2C9U9G3, A0A2C9UWI6, A0A2C9UWL4, A0A2C9UXM7, A0A2C9V3N3, A0A2C9VCT2, A0A2C9VJ68, A0A2C9VQE8, A0A2C9VT07, A0A2C9VV33, A0A2C9VVI5, A0A2C9VX11, A0A2C9VXB8, A0A2C9W9P0, A0A2C9WA00, A0A2C9WB21, A0A2C9WB28, A0A2C9WCE3, A0A2C9WD78, A0A2C9WDD9, A0A2C9WDG2, A0A2C9WNE0
Alpha amylase, catalytic domain, and Carbohydrate phosphorylase: MANES_S044400, A0A251KWI1, A0A2C9U146, A0A2C9U4Y9, A0A2C9U9A4, A0A2C9U9G3, A0A2C9UWL4, A0A2C9V3N3, A0A2C9VCT2, A0A2C9VJ68, A0A2C9VQE8, A0A2C9VV33, A0A2C9VVI5, A0A2C9VX11, A0A2C9VXB8, A0A2C9W9P0, A0A2C9WA00, A0A2C9WB21, A0A2C9WB28, A0A2C9WCE3, A0A2C9WD78, A0A2C9WDG2, A0A2C9WNE0
Alpha amylase, catalytic domain, and Carbohydrate phosphorylase: MANES_S044400, A0A2C9U146, A0A2C9UWL4, A0A2C9V3N3, A0A2C9VCT2, A0A2C9VJ68, A0A2C9VQE8, A0A2C9VV33, A0A2C9VVI5, A0A2C9VX11, A0A2C9VXB8, A0A2C9W9P0, A0A2C9WA00, A0A2C9WB21, A0A2C9WB28, A0A2C9WD78, A0A2C9WNE0
Alpha amylase, catalytic domain, and 4-alpha-glucanotransferase: MANES_S044400, A0A2C9UWL4, A0A2C9VCT2, A0A2C9VJ68, A0A2C9VQE8, A0A2C9VVI5, A0A2C9VX11, A0A2C9VXB8, A0A2C9W9P0, A0A2C9WD78, A0A2C9WNE0
1,4-alpha-glucan-branching enzyme, and 4-alpha-glucanotransferase: A0A2C9VCT2, A0A2C9VJ68, A0A2C9VVI5, A0A2C9VX11, A0A2C9W9P0
Mixed, incl. Ribosomal protein S16, and Ribosomal protein S9, bacterial/plastid: A0A251L5W7, A0A2C9U568, A0A2C9UEW6, A0A2C9VWV5, A0A2C9WQ03
Glycosyl hydrolases family 31, conserved site, and Alpha-amylase activity: A0A251KWI1, A0A2C9U4Y9, A0A2C9U9A4, A0A2C9U9G3, A0A2C9WCE3, A0A2C9WDG2
Mixed, incl. Glycoside hydrolase, family 13, N-terminal, and Digestion of dietary carbohydrate: A0A2C9U1Y4, A0A2C9U6U9, A0A2C9UQM8, A0A2C9V3K0, A0A2C9V9I4, A0A2C9VAU0, A0A2C9VEV6, A0A2C9VL41, A0A2C9W8Q8, A0A2C9WB64
Glycoside hydrolase, family 13, N-terminal, and Phosphomannomutase activity: A0A2C9U1Y4, A0A2C9U6U9, A0A2C9UQM8, A0A2C9V9I4, A0A2C9WB64
Mixed, incl. Hexokinase activity, and Glycosyl hydrolases family 32: FRK2, FRK5, A0A2C9U0U5, A0A2C9UF42, A0A2C9UHJ9, A0A2C9UM28, A0A2C9V0F7, A0A2C9V912, A0A2C9VCW9, A0A2C9VEN9, A0A2C9VMC5, A0A2C9VQL8, A0A2C9VS69, A0A2C9VT60, A0A2C9VXM9, A0A2C9VZL4, A0A2C9W2J7, A0A2C9W637, A0A2C9W703, A0A2C9WD62, A0A2C9WDJ4, A0A2C9WK89, A0A2C9WLC8, A0A2C9WNM4, A0A2C9WPC5, CWINV5
Sucrose phosphatase-like domain, and Glycosyl hydrolases family 32: FRK2, FRK5, A0A2C9UF42, A0A2C9UM28, A0A2C9V912, A0A2C9VEN9, A0A2C9VQL8, A0A2C9W637, A0A2C9W703, A0A2C9WD62, A0A2C9WK89, A0A2C9WLC8, CWINV5
Sucrose phosphatase-like domain, and Sucrose synthase, plant/cyanobacteria: A0A2C9UF42, A0A2C9UM28, A0A2C9V912, A0A2C9VEN9, A0A2C9W703, A0A2C9WK89, CWINV5
Sorbitol dehydrogenase-like, and GDP-fucose biosynthesis: A0A2C9UHJ9, A0A2C9VS69, A0A2C9VT60, A0A2C9WNM4, A0A2C9WPC5
Trehalose-phosphatase, and UDP-glucuronate 4-epimerase activity: A0A251J4S5, A0A251J9V7, A0A251JHJ9, A0A251KNS3, A0A251L838, A0A2C9U1A0, A0A2C9U5C7, TPS6, A0A2C9U8F0, A0A2C9UFV5, A0A2C9UG52, A0A2C9UH48, A0A2C9UI58, A0A2C9UIE5, A0A2C9UIE6, A0A2C9UL31, A0A2C9ULF2, A0A2C9UVZ6, A0A2C9VCJ2, A0A2C9VP33, A0A2C9VQP4, A0A2C9VR71, A0A2C9VSP1, A0A2C9VT76, A0A2C9VTE6, A0A2C9VUK9, A0A2C9W9N5, A0A2C9WBE5, A0A2C9WE90, A0A2C9WI39, A0A2C9WIS5, A0A2C9WJG0, A0A2C9WL68, A0A2C9WMC4, A0A2C9WPQ9
Trehalose-phosphatase, and Trehalase: A0A251J4S5, A0A251J9V7, A0A251JHJ9, A0A251KNS3, A0A251L838, A0A2C9U1A0, A0A2C9U5C7, TPS6, A0A2C9U8F0, A0A2C9UFV5, A0A2C9UG52, A0A2C9UH48, A0A2C9UI58, A0A2C9UIE6, A0A2C9ULF2, A0A2C9UVZ6, A0A2C9VP33, A0A2C9VQP4, A0A2C9VR71, A0A2C9VT76, A0A2C9VTE6, A0A2C9VUK9, A0A2C9W9N5, A0A2C9WBE5, A0A2C9WE90, A0A2C9WI39, A0A2C9WIS5, A0A2C9WJG0, A0A2C9WL68, A0A2C9WMC4
Trehalose-phosphatase: A0A251J4S5, A0A251J9V7, A0A251JHJ9, A0A251KNS3, A0A251L838, A0A2C9U1A0, A0A2C9U5C7, TPS6, A0A2C9U8F0, A0A2C9UFV5, A0A2C9UG52, A0A2C9UH48, A0A2C9UI58, A0A2C9UIE6, A0A2C9ULF2, A0A2C9UVZ6, A0A2C9VQP4, A0A2C9VR71, A0A2C9VT76, A0A2C9VUK9, A0A2C9W9N5, A0A2C9WE90, A0A2C9WI39, A0A2C9WIS5, A0A2C9WMC4
Trehalose-phosphatase: A0A251J4S5, A0A251J9V7, A0A251JHJ9, A0A251KNS3, A0A251L838, A0A2C9U1A0, A0A2C9U5C7, TPS6, A0A2C9U8F0, A0A2C9UFV5, A0A2C9UG52, A0A2C9UH48, A0A2C9UI58, A0A2C9UIE6, A0A2C9UVZ6, A0A2C9VQP4, A0A2C9VR71, A0A2C9VUK9, A0A2C9W9N5, A0A2C9WI39
Trehalose-phosphatase: A0A251J4S5, A0A251J9V7, A0A251L838, A0A2C9U1A0, TPS6, A0A2C9U8F0, A0A2C9UFV5, A0A2C9UH48, A0A2C9UI58, A0A2C9VQP4, A0A2C9VR71, A0A2C9VUK9, A0A2C9W9N5, A0A2C9WI39
Trehalase, and Glycosyltransferase family 20: A0A2C9U8F0, A0A2C9UFV5, A0A2C9UH48, A0A2C9UI58, A0A2C9VR71, A0A2C9VUK9, A0A2C9W9N5, A0A2C9WI39
Mixed, incl. Ribosomal protein L9, and Ribosomal protein L24: A0A251JW82, A0A2C9UUZ2, A0A2C9VI74, A0A2C9W6S7, A0A2C9WLM5
UDP-glucuronate 4-epimerase activity, and Plant galacturonosyltransferase GAUT: A0A2C9UIE5, A0A2C9UL31, A0A2C9VCJ2, A0A2C9VSP1, A0A2C9WPQ9
